EMBL GEMs Microvirgula aerodenitrificans DSM 15089: Arginine and proline metabolism
Organism: Microvirgula aerodenitrificans DSM 15089
41 reactions and 39 genes.
The model file names no subsystems; reactions are grouped by the subsystem or pathway that their identifiers have in BiGG, VMH, KEGG or MetaCyc, so a group may be only a fragment of its pathway.

1. Acetylornithine deacetylase, EC 3.5.1.16
   N2-Acetyl-L-ornithine + H2O => Acetate + Ornithine  (cytosol)

2. Ornithine carbamoyltransferase, EC 2.1.3.3
   Carbamoyl phosphate + Ornithine <=> L-Citrulline + H+ + Phosphate  (cytosol)
   Genes: WP_028497898.1

3. Argininosuccinate synthase, EC 6.3.4.5
   L-Aspartate + ATP + L-Citrulline => AMP + N(omega)-(L-Arginino)succinate + H+ + Diphosphate  (cytosol)
   Genes: WP_036386674.1

4. Argininosuccinate lyase, EC 4.3.2.1
   N(omega)-(L-Arginino)succinate <=> L-Arginine + Fumarate  (cytosol)
   Genes: WP_028498584.1

5. Arginine decarboxylase, EC 4.1.1.19
   L-Arginine + H+ => Agmatine + CO2  (cytosol)
   Genes: WP_028498880.1 or WP_036386676.1

6. Agmatinase, EC 3.5.3.11
   Agmatine + H2O => Putrescine + Urea  (cytosol)
   Genes: WP_028499500.1

7. Putrescine Transaminase, EC 2.6.1.82
   2-Oxoglutarate + Putrescine => 4-Aminobutanal + L-Glutamate  (cytosol)

8. N-acetylglutamate synthase, EC 2.3.1.1
   Acetyl-CoA + L-Glutamate => N-Acetyl-L-glutamate + CoA + H+  (cytosol)
   Genes: WP_028497853.1 or WP_028499991.1

9. Acetylglutamate kinase, EC 2.7.2.8
   N-Acetyl-L-glutamate + ATP => N-Acetyl-L-glutamyl 5-phosphate + ADP  (cytosol)
   Genes: WP_028498030.1

10. N-acetyl-g-glutamyl-phosphate reductase, EC 1.2.1.38
   N-Acetyl-L-glutamate 5-semialdehyde + NADP+ + Phosphate <=> N-Acetyl-L-glutamyl 5-phosphate + H+ + NADPH  (cytosol)
   Genes: WP_028497962.1

11. Acetylornithine transaminase, EC 2.6.1.11
   N2-Acetyl-L-ornithine + 2-Oxoglutarate <=> N-Acetyl-L-glutamate 5-semialdehyde + L-Glutamate  (cytosol)
   Genes: WP_028499007.1 or WP_028499887.1

12. Glutamate 5-kinase, EC 2.7.2.11
   ATP + L-Glutamate => ADP + L-Glutamate 5-phosphate  (cytosol)
   Genes: WP_028498562.1

13. Glutamate-5-semialdehyde dehydrogenase, EC 1.2.1.41
   L-Glutamate 5-phosphate + H+ + NADPH => L-Glutamate 5-semialdehyde + NADP+ + Phosphate  (cytosol)
   Genes: WP_028499473.1

14. L-glutamate 5-semialdehyde dehydratase (spontaneous)
   L-Glutamate 5-semialdehyde => 1-Pyrroline-5-carboxylate + H+ + H2O  (cytosol)
   Genes: none (spontaneous)

15. 1-pyrroline-5-carboxylate dehydrogenase, EC 1.5.1.12
   1-Pyrroline-5-carboxylate + 2 H2O + NAD+ => L-Glutamate + H+ + NADH  (cytosol)
   Genes: WP_028498831.1

16. 2-keto-4-methylthiobutyrate transamination, EC 2.6.1.5, 2.6.1.57
   L-Glutamate + 2-keto-4-methylthiobutyrate => 2-Oxoglutarate + L-Methionine  (cytosol)
   Genes: WP_028498549.1 or WP_028500262.1

17. 4-aminobutyrate transaminase, EC 2.6.1.19
   4-Aminobutanoate + 2-Oxoglutarate => L-Glutamate + Succinic semialdehyde  (cytosol)
   Genes: WP_028499007.1 or WP_028499544.1

18. Succinate-semialdehyde dehydrogenase (NAD), EC 1.2.1.24
   H2O + NAD+ + Succinic semialdehyde => 2 H+ + NADH + Succinate  (cytosol)
   Genes: WP_028497955.1 or WP_028499543.1 or WP_028499986.1 or WP_028500273.1

19. Succinate-semialdehyde dehydrogenase (NADP), EC 1.2.1.79
   H2O + NADP+ + Succinic semialdehyde => 2 H+ + NADPH + Succinate  (cytosol)
   Genes: WP_028497955.1 or WP_028499543.1 or WP_028500273.1

20. Succinylornithine transaminase, EC 2.6.1.81
   2-Oxoglutarate + N2-Succinyl-L-ornithine => L-Glutamate + N2-Succinyl-L-glutamate 5-semialdehyde  (cytosol)
   Genes: WP_028499887.1

21. Succinylglutamic semialdehyde dehydrogenase, EC 1.2.1.71
   H2O + NAD+ + N2-Succinyl-L-glutamate 5-semialdehyde => 2 H+ + NADH + N2-Succinyl-L-glutamate  (cytosol)
   Genes: WP_028499884.1

22. Succinylglutamate desuccinylase, EC 3.5.1.96
   H2O + N2-Succinyl-L-glutamate => L-Glutamate + Succinate  (cytosol)
   Genes: WP_028497708.1

23. Pyrroline-5-carboxylate reductase, EC 1.5.1.2
   1-Pyrroline-5-carboxylate + 2 H+ + NADPH => NADP+ + L-Proline  (cytosol)
   Genes: WP_028498688.1

24. Proline dehydrogenase, EC 1.5.99.8
   FAD + L-Proline => 1-Pyrroline-5-carboxylate + FADH2 + H+  (cytosol)
   Genes: WP_028498831.1

25. Spermidine synthase, EC 2.5.1.16
   S-Adenosylmethioninamine + Putrescine => 5-Methylthioadenosine + H+ + Spermidine  (cytosol)
   Genes: WP_084299775.1

26. 5  methylthioadenosine phosphorylase, EC 2.4.2.28
   5-Methylthioadenosine + Phosphate => Adenine + 5-Methylthio-5-deoxy-D-ribose 1-phosphate  (cytosol)
   Genes: WP_028499514.1

27. 5-methylthioribose-1-phosphate isomerase, EC 5.3.1.23
   5-Methylthio-5-deoxy-D-ribose 1-phosphate <=> 5-Methylthio-5-deoxy-D-ribulose 1-phosphate  (cytosol)
   Genes: WP_028499468.1

28. 5-Methylthio-5-deoxy-D-ribulose 1-phosphate dehydratase, EC 4.2.1.109
   5-Methylthio-5-deoxy-D-ribulose 1-phosphate => H2O + 2,3-diketo-5-methylthio-1-phosphopentane  (cytosol)

29. 2,3-diketo-5-methylthio-1-phosphopentane degradation reaction
   H2O + O2 + 2,3-diketo-5-methylthio-1-phosphopentane => Formate + 2 H+ + Phosphate + 2-keto-4-methylthiobutyrate  (cytosol)

30. L Arginine pyruvate transaminase, EC 2.6.1.84
   L-Arginine + Pyruvate <=> L-Alanine + 2-Oxoarginine  (cytosol)
   Genes: WP_028500605.1

31. Oxoarginine decarboxylase, EC 4.1.1.75
   H+ + 2-Oxoarginine => CO2 + 4-Guanidinobutanal  (cytosol)

32. 4 Guanidinobutanoate, EC 1.2.1.54
   H2O + NAD+ + 4-Guanidinobutanal => 2 H+ + NADH + 4 Guanidinobutanoate  (cytosol)
   Genes: WP_028498443.1

33. 4-Guanidinobutanoate amidinohydrolase, EC 3.5.3.7
   H2O + 4 Guanidinobutanoate => 4-Aminobutanoate + Urea  (cytosol)

34. Arginine succinyltransferase, EC 2.3.1.109
   L-Arginine + Succinyl-CoA => CoA + H+ + N2-Succinyl-L-arginine  (cytosol)
   Genes: WP_028499885.1

35. Succinylarginine dihydrolase, EC 3.5.3.23
   2 H+ + 2 H2O + N2-Succinyl-L-arginine => CO2 + 2 Ammonium + N2-Succinyl-L-ornithine  (cytosol)
   Genes: WP_028499883.1 or WP_028499887.1

36. Ornithine cyclodeaminase, EC 4.3.1.12
   Ornithine => Ammonium + L-Proline  (cytosol)
   Genes: WP_028497629.1 or WP_028499101.1

37. Ornithine Decarboxylase, EC 4.1.1.17
   H+ + Ornithine => CO2 + Putrescine  (cytosol)
   Genes: WP_036386676.1

38. Adenosylmethionine decarboxylase, EC 4.1.1.50
   S-Adenosyl-L-methionine + H+ => S-Adenosylmethioninamine + CO2  (cytosol)

39. Aminopeptidase (pro-gly)
   H2O + L-Prolinylglycine => Glycine + L-Proline  (cytosol)
   Genes: WP_028497756.1 or WP_028498787.1 or WP_028499391.1

40. Carbamoyl-phosphate synthase (glutamine-hydrolysing), EC 6.3.5.5
   2 ATP + L-Glutamine + H2O + Bicarbonate => 2 ADP + Carbamoyl phosphate + L-Glutamate + 2 H+ + Phosphate  (cytosol)
   Genes: WP_028498139.1 or WP_028498141.1 or (WP_028498139.1 and WP_028498141.1)

41. 5-methylthioribose kinase, EC 2.7.1.100
   5-Methylthio-D-ribose + ATP => ADP + H+ + 5-Methylthio-5-deoxy-D-ribose 1-phosphate  (cytosol)
   Genes: WP_028499468.1

Genes: WP_028499007.1, WP_028499544.1, WP_028498030.1, WP_028497853.1, WP_028499991.1, WP_028499887.1, WP_028499500.1, WP_028497962.1, WP_028497756.1, WP_028498787.1, WP_028499391.1, WP_028498880.1, WP_036386676.1, WP_028498584.1, WP_036386674.1, WP_028500605.1, WP_028499885.1, WP_028498139.1, WP_028498141.1, WP_028499473.1, WP_028498443.1, WP_028498562.1, WP_028499514.1, WP_028499468.1, WP_028497898.1, WP_028497629.1, WP_028499101.1, WP_028498831.1, WP_028498688.1, WP_028499883.1, WP_028497708.1, WP_028499884.1, WP_084299775.1, WP_028497955.1, WP_028499543.1, WP_028499986.1, WP_028500273.1, WP_028498549.1, WP_028500262.1